Teichoic acid biosynthesis - Bacillus mycoides WSBC 10204
KEGG pathway bww00552
Organism: Bacillus mycoides WSBC 10204 (Prokaryotes > Bacteria > Bacilli > Bacillus)
Derived from the reference map by orthology, which does not show that the pathway is active here.
Class: Metabolism > Glycan biosynthesis and metabolism

Teichoic acids (TAs) are a class of cell surface glycopolymers found in the cell wall of Gram-positive bacteria. They are anionic polymers consisting of glycerol phosphate (GroP) or ribitol phosphate (RboP) repeat units linked by phosphodiester bonds. There are two types of teichoic acids: wall teichoic acid (WTA), which is attached to peptidoglycan by a disaccharide linkage unit, and lipoteichoic acid (LTA), which is attached to the plasma membrane by the Glc-DAG anchor. The repat units of both WTA and LTA may further be modified by glycosyl residues and/or D-alanine esters, generating structural variations.

## Reactions
  di-trans,poly-cis-Undecaprenyl diphosphate => di-trans,poly-cis-Undecaprenyl phosphate. di-trans,poly-cis-Undecaprenyl diphosphate + H2O <=> di-trans,poly-cis-Undecaprenyl phosphate + Orthophosphate (R05627, EC 3.6.1.27). Catalysed by undecaprenyl-diphosphatase: bwei_2388, uppP (bwei_3615), bwei_4913; undecaprenyl-diphosphatase: bcrC2 (bwei_2343), bcrC3 (bwei_5417), bcrC1 (bwei_5836).
  UDP-N-acetyl-D-glucosamine + di-trans,poly-cis-Undecaprenyl phosphate => beta-GlcNAc-P-undecaprenol. UDP-N-acetyl-D-glucosamine + di-trans,poly-cis-Undecaprenyl phosphate <=> UDP + beta-GlcNAc-P-undecaprenol (R12808). Catalysed by lipoteichoic acid polyisoprenyl-phosphate beta-N-acetylglucosaminyltransferase: bwei_4350.
  beta-GlcNAc-P-undecaprenol + Polyglycerolphosphate lipoteichoic acid => (DAG)1 (Glc)2 (GlcNAc)1 (Gro)2 (*)1 (P)2. n beta-GlcNAc-P-undecaprenol + Polyglycerolphosphate lipoteichoic acid <=> n di-trans,poly-cis-Undecaprenyl phosphate + G13185 (R12811). Catalysed by lipoteichoic acid glycosylation protein: yfhO (bwei_4351).
  D-Alanine + (DAG)1 (Glc)2 (GlcNAc)1 (Gro)2 (*)1 (P)2 => (Ala)1 (DAG)1 (Glc)2 (GlcNAc)1 (Gro)2 (*)1 (P)2. ATP + D-Alanine + G13185 <=> AMP + Diphosphate + G13186 (R12812, EC 6.1.1.13). Catalysed by D-alanine--poly(phosphoribitol) ligase subunit 1: dltA1 (bwei_3627); membrane protein involved in D-alanine export: dltB (bwei_3628); D-alanine transfer protein: dltD1 (bwei_2183), dltD2 (bwei_3630); D-alanine--poly(phosphoribitol) ligase subunit 2: dltC2 (bwei_3629), dltC1 (bwei_5466).
  D-Alanine + (DAG)1 (Gal)2 (Glc)1 (Gro)2 (*)1 (P)2 => (Ala)1 (DAG)1 (Gal)2 (Glc)1 (Gro)2 (*)1 (P)2. ATP + D-Alanine + G13192 <=> AMP + Diphosphate + G13193 (R12904, EC 6.1.1.13). Catalysed by D-alanine--poly(phosphoribitol) ligase subunit 1: dltA1; membrane protein involved in D-alanine export: dltB; D-alanine transfer protein: dltD1, dltD2; D-alanine--poly(phosphoribitol) ligase subunit 2: dltC2, dltC1.
  UDP-N-acetyl-D-glucosamine + di-trans,poly-cis-Undecaprenyl phosphate => N-Acetyl-alpha-D-glucosaminyl-diphospho-ditrans,octacis-undecaprenol. UDP-N-acetyl-D-glucosamine + di-trans,poly-cis-Undecaprenyl phosphate <=> N-Acetyl-alpha-D-glucosaminyl-diphospho-ditrans,octacis-undecaprenol + UMP (R12859, EC 2.7.8.33). Catalysed by UDP-GlcNAc:undecaprenyl-phosphate/decaprenyl-phosphate GlcNAc-1-phosphate transferase: tagO (bwei_4591).
  N-Acetyl-alpha-D-glucosaminyl-diphospho-ditrans,octacis-undecaprenol + UDP-N-acetyl-D-mannosamine => N-Acetyl-beta-D-mannosaminyl-(1->4)-N-acetyl-alpha-D-glucosaminyl-diphospho-ditrans,octacis-undecaprenol. UDP-N-acetyl-D-mannosamine + N-Acetyl-alpha-D-glucosaminyl-diphospho-ditrans,octacis-undecaprenol <=> N-Acetyl-beta-D-mannosaminyl-(1->4)-N-acetyl-alpha-D-glucosaminyl-diphospho-ditrans,octacis-undecaprenol + UDP (R06129, EC 2.4.1.187). Catalysed by N-acetylglucosaminyldiphosphoundecaprenol N-acetyl-beta-D-mannosaminyltransferase: bwei_4362.
  D-Alanine + alpha-Glycosylated WTA => (Ala)1 (Glc)1 (GlcNAc)1 (Gro)2 (ManNAc)1 (*)1 (P)2 (PP-Und)1. ATP + D-Alanine + alpha-Glycosylated WTA <=> AMP + Diphosphate + G13180 (R12863, EC 6.1.1.13). Catalysed by D-alanine--poly(phosphoribitol) ligase subunit 1: dltA1; membrane protein involved in D-alanine export: dltB; D-alanine transfer protein: dltD1, dltD2; D-alanine--poly(phosphoribitol) ligase subunit 2: dltC2, dltC1.
  D-Alanine + beta-Glycosylated WTA => (Ala)1 (Glc)1 (GlcNAc)1 (Gro)1 (ManNAc)1 (Rib-ol)2 (*)1 (P)3 (PP-Und)1. ATP + D-Alanine + beta-Glycosylated WTA <=> AMP + Diphosphate + G13171 (R12867, EC 6.1.1.13). Catalysed by D-alanine--poly(phosphoribitol) ligase subunit 1: dltA1; membrane protein involved in D-alanine export: dltB; D-alanine transfer protein: dltD1, dltD2; D-alanine--poly(phosphoribitol) ligase subunit 2: dltC2, dltC1.
  D-Alanine + alpha-O-GlcNAcylated WTA => (Ala)1 (GlcNAc)2 (Gro)2 (ManNAc)1 (Rib-ol)1 (*)1 (P)3 (PP-Und)1. ATP + D-Alanine + alpha-O-GlcNAcylated WTA <=> AMP + Diphosphate + G13175 (R12871, EC 6.1.1.13). Catalysed by D-alanine--poly(phosphoribitol) ligase subunit 1: dltA1; membrane protein involved in D-alanine export: dltB; D-alanine transfer protein: dltD1, dltD2; D-alanine--poly(phosphoribitol) ligase subunit 2: dltC2, dltC1.
  D-Alanine + beta-O-GlcNAcylated WTA => (Ala)1 (GlcNAc)2 (Gro)2 (ManNAc)1 (Rib-ol)1 (*)1 (P)3 (PP-Und)1. ATP + D-Alanine + beta-O-GlcNAcylated WTA <=> AMP + Diphosphate + G13177 (R12873, EC 6.1.1.13). Catalysed by D-alanine--poly(phosphoribitol) ligase subunit 1: dltA1; membrane protein involved in D-alanine export: dltB; D-alanine transfer protein: dltD1, dltD2; D-alanine--poly(phosphoribitol) ligase subunit 2: dltC2, dltC1.
  D-Alanine + (GlcNAc)2 (Gro)2 (ManNAc)1 (Rib-ol)1 (*)1 (P)3 (PP-Und)1 => (Ala)1 (GlcNAc)2 (Gro)2 (ManNAc)1 (Rib-ol)1 (*)1 (P)3 (PP-Und)1. ATP + D-Alanine + G13178 <=> AMP + Diphosphate + G13179 (R12875, EC 6.1.1.13). Catalysed by D-alanine--poly(phosphoribitol) ligase subunit 1: dltA1; membrane protein involved in D-alanine export: dltB; D-alanine transfer protein: dltD1, dltD2; D-alanine--poly(phosphoribitol) ligase subunit 2: dltC2, dltC1.
  UDP-D-glucose + 1,2-Diacyl-sn-glycerol => beta-Glc-DAG. UDP-D-glucose + 1,2-Diacyl-sn-glycerol <=> UDP + beta-Glc-DAG (R12898, EC 2.4.1.315). Catalysed by processive 1,2-diacylglycerol beta-glucosyltransferase: ugtP (bwei_5274).
  UDP-D-glucose + beta-Glc-DAG => Glc2-DAG. UDP-D-glucose + beta-Glc-DAG <=> UDP + Glc2-DAG (R12899, EC 2.4.1.315). Catalysed by processive 1,2-diacylglycerol beta-glucosyltransferase: ugtP.
  Phosphatidylglycerol + Glc2-DAG => GroP-Glc2DAG. Phosphatidylglycerol + Glc2-DAG <=> 1,2-Diacyl-sn-glycerol + GroP-Glc2DAG (R12900, EC 2.7.8.20). Catalysed by lipoteichoic acid synthase: bwei_1194, ltaS (bwei_2092), yqqS (bwei_3580), bwei_4557.
  Phosphatidylglycerol + GroP-Glc2DAG => Polyglycerolphosphate lipoteichoic acid. n Phosphatidylglycerol + GroP-Glc2DAG <=> n 1,2-Diacyl-sn-glycerol + Polyglycerolphosphate lipoteichoic acid (R12901). Catalysed by lipoteichoic acid synthase: bwei_1194, ltaS, yqqS, bwei_4557.
  Phosphatidylglycerol + GroP-Gal-Glc-DAG => Polyglycerolphosphate lipoteichoic acid. n Phosphatidylglycerol + GroP-Gal-Glc-DAG <=> n 1,2-Diacyl-sn-glycerol + Polyglycerolphosphate lipoteichoic acid (R12813). Catalysed by lipoteichoic acid synthase: bwei_1194, ltaS, yqqS, bwei_4557.

## Other genes on the map
  bwei_1367: cell envelope-related function transcriptional attenuator LytR [K01005; EC 2.7.8.-]
  bwei_3044: Transcriptional regulator, LytR [K01005; EC 2.7.8.-]
  bwei_4217: cell envelope-related function transcriptional attenuator common domain protein [K01005; EC 2.7.8.-]
  bwei_4522: transcriptional regulator lytR [K01005; EC 2.7.8.-]
  bwei_4594: Transcriptional regulator, LytR [K01005; EC 2.7.8.-]
  bwei_4996: cell envelope-related function transcriptional attenuator common domain protein [K01005; EC 2.7.8.-]
